Subunit: BEX4
Organism: Homo sapiens

Predicted complexes listed under this subunit:
- KLHL41, ELAPOR1, BEX4 [hu.MAP3]
- TYSND1, ARHGEF39, JOSD2, TEKT3, BEX4 [hu.MAP3]